# Aminoacyl-tRNA biosynthesis - Roseomonas mucosa
KEGG pathway rmuc00970
Organism: Roseomonas mucosa (Prokaryotes > Bacteria > Alphaproteobacteria > Roseomonas)
The steps and any description are KEGG's general ones. This genome's genes are matched to them by orthology.
Only part of this genome's gene assignments is listed here.
Class: Genetic Information Processing > Translation

Reactions:
L-Tyrosine => L-Tyrosyl-tRNA(Tyr). ATP + L-Tyrosine + tRNA(Tyr) <=> AMP + Diphosphate + L-Tyrosyl-tRNA(Tyr) (R02918, EC 6.1.1.1). Catalysed by tyrosyl-tRNA synthetase: FOB66_14755.
L-Alanine => L-Alanyl-tRNA. ATP + L-Alanine + tRNA(Ala) <=> AMP + Diphosphate + L-Alanyl-tRNA (R03038, EC 6.1.1.7). Catalysed by alanyl-tRNA synthetase: alaS (FOB66_16825).
L-Arginine => L-Arginyl-tRNA(Arg). ATP + L-Arginine + tRNA(Arg) <=> AMP + Diphosphate + L-Arginyl-tRNA(Arg) (R03646, EC 6.1.1.19). Catalysed by arginyl-tRNA synthetase: FOB66_10865.
L-Asparaginyl-tRNA(Asn) => L-Aspartyl-tRNA(Asn). L-Asparaginyl-tRNA(Asn) + L-Glutamate + Orthophosphate + ADP <=> L-Aspartyl-tRNA(Asn) + L-Glutamine + ATP + H2O (R04212, EC 6.3.5.6). Catalysed by aspartyl-tRNA(Asn)/glutamyl-tRNA(Gln) amidotransferase subunit A: FOB66_04680, FOB66_07955, gatA (FOB66_11240), FOB66_19825, FOB66_19830, FOB66_21955; aspartyl-tRNA(Asn)/glutamyl-tRNA(Gln) amidotransferase subunit B: gatB (FOB66_11230); aspartyl-tRNA(Asn)/glutamyl-tRNA(Gln) amidotransferase subunit C: gatC (FOB66_11245).
L-Cysteine => L-Cysteinyl-tRNA(Cys). ATP + L-Cysteine + tRNA(Cys) <=> AMP + Diphosphate + L-Cysteinyl-tRNA(Cys) (R03650, EC 6.1.1.16). Catalysed by cysteinyl-tRNA synthetase: FOB66_13845.
Glutaminyl-tRNA => L-Glutamyl-tRNA(Gln). Glutaminyl-tRNA + L-Glutamate + Orthophosphate + ADP <=> L-Glutamyl-tRNA(Gln) + L-Glutamine + ATP + H2O (R03905, EC 6.3.5.7). Catalysed by aspartyl-tRNA(Asn)/glutamyl-tRNA(Gln) amidotransferase subunit A: FOB66_04680, FOB66_07955, gatA, FOB66_19825, FOB66_19830, FOB66_21955; aspartyl-tRNA(Asn)/glutamyl-tRNA(Gln) amidotransferase subunit B: gatB; aspartyl-tRNA(Asn)/glutamyl-tRNA(Gln) amidotransferase subunit C: gatC.
Glycine => Glycyl-tRNA(Gly). ATP + Glycine + tRNA(Gly) <=> AMP + Diphosphate + Glycyl-tRNA(Gly) (R03654, EC 6.1.1.14). Catalysed by glycyl-tRNA synthetase alpha chain: FOB66_13625; glycyl-tRNA synthetase beta chain: FOB66_13620.
L-Histidine => L-Histidyl-tRNA(His). ATP + L-Histidine + tRNA(His) <=> AMP + Diphosphate + L-Histidyl-tRNA(His) (R03655, EC 6.1.1.21). Catalysed by histidyl-tRNA synthetase: FOB66_09570.
L-Isoleucine => L-Isoleucyl-tRNA(Ile). ATP + L-Isoleucine + tRNA(Ile) <=> AMP + Diphosphate + L-Isoleucyl-tRNA(Ile) (R03656, EC 6.1.1.5). Catalysed by isoleucyl-tRNA synthetase: FOB66_13790.
L-Leucine => L-Leucyl-tRNA. ATP + L-Leucine + tRNA(Leu) <=> AMP + Diphosphate + L-Leucyl-tRNA (R03657, EC 6.1.1.4). Catalysed by leucyl-tRNA synthetase: FOB66_20440.
L-Lysine => L-Lysyl-tRNA. ATP + L-Lysine + tRNA(Lys) <=> AMP + Diphosphate + L-Lysyl-tRNA (R03658, EC 6.1.1.6). Catalysed by lysyl-tRNA synthetase, class I: FOB66_13250.
L-Methionine => L-Methionyl-tRNA. ATP + L-Methionine + tRNA(Met) <=> AMP + Diphosphate + L-Methionyl-tRNA (R03659, EC 6.1.1.10). Catalysed by methionyl-tRNA synthetase: FOB66_10730.
L-Methionyl-tRNA + 10-Formyltetrahydrofolate <=> Tetrahydrofolate + N-Formylmethionyl-tRNA (R03940, EC 2.1.2.9). Catalysed by methionyl-tRNA formyltransferase: FOB66_09165.
L-Phenylalanine => L-Phenylalanyl-tRNA(Phe). ATP + L-Phenylalanine + tRNA(Phe) <=> AMP + Diphosphate + L-Phenylalanyl-tRNA(Phe) (R03660, EC 6.1.1.20). Catalysed by phenylalanyl-tRNA synthetase alpha chain: pheS (FOB66_20915); phenylalanyl-tRNA synthetase beta chain: FOB66_20910.
L-Proline => L-Prolyl-tRNA(Pro). ATP + L-Proline + tRNA(Pro) <=> AMP + Diphosphate + L-Prolyl-tRNA(Pro) (R03661, EC 6.1.1.15). Catalysed by prolyl-tRNA synthetase: FOB66_12240.
L-Serine => L-Seryl-tRNA(Ser). ATP + L-Serine + tRNA(Ser) <=> AMP + Diphosphate + L-Seryl-tRNA(Ser) (R03662, EC 6.1.1.11). Catalysed by seryl-tRNA synthetase: serS (FOB66_10825).
L-Threonine => L-Threonyl-tRNA(Thr). ATP + L-Threonine + tRNA(Thr) <=> AMP + Diphosphate + L-Threonyl-tRNA(Thr) (R03663, EC 6.1.1.3). Catalysed by threonyl-tRNA synthetase: thrS (FOB66_09285).
L-Tryptophan => L-Tryptophanyl-tRNA(Trp). ATP + L-Tryptophan + tRNA(Trp) <=> AMP + Diphosphate + L-Tryptophanyl-tRNA(Trp) (R03664, EC 6.1.1.2). Catalysed by tryptophanyl-tRNA synthetase: trpS (FOB66_22440).
L-Valine => L-Valyl-tRNA(Val). ATP + L-Valine + tRNA(Val) <=> AMP + Diphosphate + L-Valyl-tRNA(Val) (R03665, EC 6.1.1.9). Catalysed by valyl-tRNA synthetase: FOB66_10915.
L-Glutamate => L-Glutamyl-tRNA(Glu). tRNA(Glu) + L-Glutamate + ATP <=> L-Glutamyl-tRNA(Glu) + Diphosphate + AMP (R05578, EC 6.1.1.17). Catalysed by glutamyl-tRNA synthetase: FOB66_10125, FOB66_13850.
L-Serine => L-Seryl-tRNA(Sec). ATP + L-Serine + tRNA(Sec) <=> AMP + Diphosphate + L-Seryl-tRNA(Sec) (R08218, EC 6.1.1.11). Catalysed by seryl-tRNA synthetase: serS.
L-Seryl-tRNA(Sec) => L-Selenocysteinyl-tRNA(Sec). L-Seryl-tRNA(Sec) + Selenophosphoric acid <=> L-Selenocysteinyl-tRNA(Sec) + Orthophosphate (R08219, EC 2.9.1.1). Catalysed by L-seryl-tRNA(Ser) seleniumtransferase: FOB66_01905.

Other genes on the map:
FOB66_15985: tRNA-Gln [K14223]
FOB66_22680: tRNA-Sec [K14238]
